A KEGG organism pathway
Organism: Candidatus Campylobacter infans (Prokaryotes > Bacteria > Campylobacterota > Campylobacter)
Derived from the reference map by orthology, which does not show that the pathway is active here.

## Reaction sequence 1
Step 1: Pantothenate => D-4'-Phosphopantothenate. ATP + Pantothenate <=> ADP + D-4'-Phosphopantothenate (R03018, EC 2.7.1.33). Catalysed by type III pantothenate kinase: coaX (CINF_0209).
Step 2: D-4'-Phosphopantothenate => (R)-4'-Phosphopantothenoyl-L-cysteine. CTP + D-4'-Phosphopantothenate + L-Cysteine <=> CMP + Diphosphate + (R)-4'-Phosphopantothenoyl-L-cysteine (R04231, EC 6.3.2.5). Catalysed by phosphopantothenoylcysteine decarboxylase / phosphopantothenate---cysteine ligase: dfp (CINF_0960).
Step 3: (R)-4'-Phosphopantothenoyl-L-cysteine => Pantetheine 4'-phosphate. (R)-4'-Phosphopantothenoyl-L-cysteine <=> Pantetheine 4'-phosphate + CO2 (R03269, EC 4.1.1.36). Catalysed by phosphopantothenoylcysteine decarboxylase / phosphopantothenate---cysteine ligase: dfp.
Step 4: Pantetheine 4'-phosphate <=> Dephospho-CoA. ATP + Pantetheine 4'-phosphate <=> Diphosphate + Dephospho-CoA (R03035, EC 2.7.7.3). Catalysed by pantetheine-phosphate adenylyltransferase: coaD (CINF_0793).
Step 5: Dephospho-CoA => CoA. ATP + Dephospho-CoA <=> ADP + CoA (R00130, EC 2.7.1.24). Catalysed by dephospho-CoA kinase: coaE (CINF_1622).

## Reaction sequence 2 (genes listed for only part of it)
Step 1: L-Valine <=> 3-Methyl-2-oxobutanoic acid. L-Valine + 2-Oxoglutarate <=> 3-Methyl-2-oxobutanoic acid + L-Glutamate (R01214, EC 2.6.1.42). Catalysed by branched-chain amino acid aminotransferase: ilvE (CINF_1678).
Step 2: 3-Methyl-2-oxobutanoic acid => 2-Dehydropantoate. 5,10-Methylenetetrahydrofolate + 3-Methyl-2-oxobutanoic acid + H2O <=> Tetrahydrofolate + 2-Dehydropantoate (R01226, EC 2.1.2.11). Catalysed by 3-methyl-2-oxobutanoate hydroxymethyltransferase: panB (CINF_0331).
Step 3: 2-Dehydropantoate <=> (R)-Pantoate. Reaction R02472. No gene is listed for this step.
Step 4: New starting compound: L-Aspartate => beta-Alanine. L-Aspartate <=> beta-Alanine + CO2 (R00489, EC 4.1.1.11). Catalysed by aspartate 1-decarboxylase: panD (CINF_1001).
Step 5: (R)-Pantoate + beta-Alanine => Pantothenate. ATP + (R)-Pantoate + beta-Alanine <=> AMP + Diphosphate + Pantothenate (R02473, EC 6.3.2.1). Catalysed by pantoate--beta-alanine ligase: panC (CINF_1386).

## Further reactions
* CoA + Apo-[acyl-carrier protein] => Acyl-carrier protein + Adenosine 3',5'-bisphosphate. CoA + Apo-[acyl-carrier protein] <=> Adenosine 3',5'-bisphosphate + Acyl-carrier protein (R01625, EC 2.7.8.7). Catalysed by holo-[acyl-carrier protein] synthase: acpS (CINF_1162).
* Pyruvate => (S)-2-Acetolactate. (S)-2-Acetolactate + CO2 <=> 2 Pyruvate (R00226, EC 2.2.1.6). Catalysed by acetolactate synthase I/II/III large subunit: ilvI (CINF_0820); acetolactate synthase I/III small subunit: ilvH (CINF_0819).
* (S)-2-Acetolactate => (R)-2,3-Dihydroxy-3-methylbutanoate. (R)-2,3-Dihydroxy-3-methylbutanoate + NADP+ <=> (S)-2-Acetolactate + NADPH + H+ (R04439, EC 1.1.1.86). Catalysed by ketol-acid reductoisomerase: ilvC (CINF_0323).
* (R)-2,3-Dihydroxy-3-methylbutanoate => 3-Methyl-2-oxobutanoic acid. (R)-2,3-Dihydroxy-3-methylbutanoate <=> 3-Methyl-2-oxobutanoic acid + H2O (R04441, EC 4.2.1.9). Catalysed by dihydroxy-acid dehydratase: ilvD (CINF_0142).
* Pantetheine => Pantetheine 4'-phosphate. ATP + Pantetheine <=> ADP + Pantetheine 4'-phosphate (R02971, EC 2.7.1.33). Catalysed by type III pantothenate kinase: coaX.
* N-((R)-Pantothenoyl)-L-cysteine => (R)-4'-Phosphopantothenoyl-L-cysteine. ATP + N-((R)-Pantothenoyl)-L-cysteine <=> ADP + (R)-4'-Phosphopantothenoyl-L-cysteine (R04391, EC 2.7.1.33). Catalysed by type III pantothenate kinase: coaX.

The pathway described above: Pantothenate and CoA biosynthesis - Candidatus Campylobacter infans
KEGG pathway cinf00770
Class: Metabolism > Metabolism of cofactors and vitamins

## Modules complete in this genome
* Valine/isoleucine biosynthesis, pyruvate => valine / 2-oxobutanoate => isoleucine (M00019)
* Coenzyme A biosynthesis, pantothenate => CoA (M00120)
